Lysine biosynthesis - Bacillus arachidis
KEGG pathway bard00300
Organism: Bacillus arachidis (Prokaryotes > Bacteria > Bacilli > Bacillus)
Derived from the reference map by orthology, which does not show that the pathway is active here.
Class: Metabolism > Amino acid metabolism

[Lysine biosynthesis, acetyl-DAP pathway, aspartate => lysine (module M00525, complete in this genome)]
1. L-Aspartate => 4-Phospho-L-aspartate. ATP + L-Aspartate <=> ADP + 4-Phospho-L-aspartate (R00480, EC 2.7.2.4). Catalysed by aspartate kinase: dapG (QRY57_18655), QRY57_10255.
2. 4-Phospho-L-aspartate => L-Aspartate 4-semialdehyde. L-Aspartate 4-semialdehyde + Orthophosphate + NADP+ <=> 4-Phospho-L-aspartate + NADPH + H+ (R02291, EC 1.2.1.11). Catalysed by aspartate-semialdehyde dehydrogenase: asd (QRY57_18660).
3. L-Aspartate 4-semialdehyde => (2S,4S)-4-Hydroxy-2,3,4,5-tetrahydrodipicolinate. L-Aspartate 4-semialdehyde + Pyruvate <=> (2S,4S)-4-Hydroxy-2,3,4,5-tetrahydrodipicolinate + H2O (R10147, EC 4.3.3.7). Catalysed by 4-hydroxy-tetrahydrodipicolinate synthase: dapA (QRY57_18650), dapA (QRY57_23635).
4. (2S,4S)-4-Hydroxy-2,3,4,5-tetrahydrodipicolinate => 2,3,4,5-Tetrahydrodipicolinate. 2,3,4,5-Tetrahydrodipicolinate + NAD+ + H2O <=> (2S,4S)-4-Hydroxy-2,3,4,5-tetrahydrodipicolinate + NADH + H+ (R04198, EC 1.17.1.8). Catalysed by 4-hydroxy-tetrahydrodipicolinate reductase: dapB (QRY57_09440). Alternatively: 2,3,4,5-Tetrahydrodipicolinate + NADP+ + H2O <=> (2S,4S)-4-Hydroxy-2,3,4,5-tetrahydrodipicolinate + NADPH + H+ (R04199, EC 1.17.1.8). Catalysed by 4-hydroxy-tetrahydrodipicolinate reductase: dapB.
5. 2,3,4,5-Tetrahydrodipicolinate => N-Acetyl-L-2-amino-6-oxopimelate. 2,3,4,5-Tetrahydrodipicolinate + Acetyl-CoA + H2O <=> N-Acetyl-L-2-amino-6-oxopimelate + CoA (R04364, EC 2.3.1.89). Catalysed by tetrahydrodipicolinate N-acetyltransferase: dapD (QRY57_19690).
6. N-Acetyl-L-2-amino-6-oxopimelate => N6-Acetyl-LL-2,6-diaminoheptanedioate. N6-Acetyl-LL-2,6-diaminoheptanedioate + 2-Oxoglutarate <=> N-Acetyl-L-2-amino-6-oxopimelate + L-Glutamate (R04467, EC 2.6.1.-). Catalysed by aminotransferase: QRY57_19825.
7. N6-Acetyl-LL-2,6-diaminoheptanedioate <=> LL-2,6-Diaminoheptanedioate. N6-Acetyl-LL-2,6-diaminoheptanedioate + H2O <=> Acetate + LL-2,6-Diaminoheptanedioate (R02733, EC 3.5.1.47). Catalysed by N-acetyldiaminopimelate deacetylase: QRY57_19685.
8. LL-2,6-Diaminoheptanedioate <=> meso-2,6-Diaminoheptanedioate (R02735, EC 5.1.1.7). Catalysed by diaminopimelate epimerase: dapF (QRY57_24365).
9. meso-2,6-Diaminoheptanedioate => L-Lysine. meso-2,6-Diaminoheptanedioate <=> L-Lysine + CO2 (R00451, EC 4.1.1.20). Catalysed by diaminopimelate decarboxylase: lysA (QRY57_08865).

[Lysine biosynthesis, succinyl-DAP pathway, aspartate => lysine (module M00016, partly present)]
1. L-Aspartate => 4-Phospho-L-aspartate. Reaction R00480 (dapG, QRY57_10255), as in step 1 of module M00525.
2. 4-Phospho-L-aspartate => L-Aspartate 4-semialdehyde. Reaction R02291 (asd), as in step 2 of module M00525.
3. L-Aspartate 4-semialdehyde => (2S,4S)-4-Hydroxy-2,3,4,5-tetrahydrodipicolinate. Reaction R10147 (dapA), as in step 3 of module M00525.
4. (2S,4S)-4-Hydroxy-2,3,4,5-tetrahydrodipicolinate => 2,3,4,5-Tetrahydrodipicolinate. Reaction R04198 (dapB), as in step 4 of module M00525. Alternatively: Reaction R04199 (dapB), as in step 4 of module M00525.
5. 2,3,4,5-Tetrahydrodipicolinate => N-Succinyl-2-L-amino-6-oxoheptanedioate. Reaction R04365. No gene is listed for this step.
6. N-Succinyl-2-L-amino-6-oxoheptanedioate <=> N-Succinyl-LL-2,6-diaminoheptanedioate. N-Succinyl-LL-2,6-diaminoheptanedioate + 2-Oxoglutarate <=> N-Succinyl-2-L-amino-6-oxoheptanedioate + L-Glutamate (R04475, EC 2.6.1.17). Catalysed by acetylornithine/N-succinyldiaminopimelate aminotransferase: QRY57_16510, QRY57_20440.
7. N-Succinyl-LL-2,6-diaminoheptanedioate => LL-2,6-Diaminoheptanedioate. N-Succinyl-LL-2,6-diaminoheptanedioate + H2O <=> Succinate + LL-2,6-Diaminoheptanedioate (R02734, EC 3.5.1.18). Catalysed by succinyl-diaminopimelate desuccinylase: pepV (QRY57_23135).
8. LL-2,6-Diaminoheptanedioate <=> meso-2,6-Diaminoheptanedioate. Reaction R02735 (dapF), as in step 8 of module M00525.
9. meso-2,6-Diaminoheptanedioate => L-Lysine. Reaction R00451 (lysA), as in step 9 of module M00525.

[Further reactions]
  2,3,4,5-Tetrahydrodipicolinate <=> LL-2,6-Diaminoheptanedioate. LL-2,6-Diaminoheptanedioate + 2-Oxoglutarate <=> 2,3,4,5-Tetrahydrodipicolinate + L-Glutamate + H2O (R07613, EC 2.6.1.83). Catalysed by LL-diaminopimelate aminotransferase: QRY57_14585.
  meso-2,6-Diaminoheptanedioate => UDP-N-acetylmuramoyl-L-alanyl-gamma-D-glutamyl-meso-2,6-diaminopimelate. ATP + UDP-N-acetylmuramoyl-L-alanyl-D-glutamate + meso-2,6-Diaminoheptanedioate <=> ADP + Orthophosphate + UDP-N-acetylmuramoyl-L-alanyl-gamma-D-glutamyl-meso-2,6-diaminopimelate (R02788, EC 6.3.2.13). Catalysed by UDP-N-acetylmuramoyl-L-alanyl-D-glutamate--2,6-diaminopimelate ligase: QRY57_19345.
  UDP-N-acetylmuramoyl-L-alanyl-gamma-D-glutamyl-meso-2,6-diaminopimelate => UDP-N-acetylmuramoyl-L-alanyl-D-glutamyl-6-carboxy-L-lysyl-D-alanyl-D-alanine. ATP + UDP-N-acetylmuramoyl-L-alanyl-gamma-D-glutamyl-meso-2,6-diaminopimelate + D-Alanyl-D-alanine <=> ADP + Orthophosphate + UDP-N-acetylmuramoyl-L-alanyl-D-glutamyl-6-carboxy-L-lysyl-D-alanyl-D-alanine (R04617, EC 6.3.2.10). Catalysed by UDP-N-acetylmuramoyl-tripeptide--D-alanyl-D-alanine ligase: murF (QRY57_02965).
  L-Homoserine <=> L-Aspartate 4-semialdehyde. L-Homoserine + NAD+ <=> L-Aspartate 4-semialdehyde + NADH + H+ (R01773, EC 1.1.1.3). Catalysed by homoserine dehydrogenase: QRY57_11115, QRY57_13980, QRY57_26535.
  L-Homoserine <=> L-Aspartate 4-semialdehyde. L-Homoserine + NADP+ <=> L-Aspartate 4-semialdehyde + NADPH + H+ (R01775, EC 1.1.1.3). Catalysed by homoserine dehydrogenase: QRY57_11115, QRY57_13980, QRY57_26535.

[Compounds on the reference map, across all species]
Acetyl-CoA; 2-Oxoglutarate; L-Lysine; L-Aspartate; L-Homoserine; 2-Oxoadipate; L-Aspartate 4-semialdehyde; N6-(L-1,3-Dicarboxypropyl)-L-lysine; LL-2,6-Diaminoheptanedioate; meso-2,6-Diaminoheptanedioate; L-2-Aminoadipate; (R)-2-Hydroxybutane-1,2,4-tricarboxylate; 4-Phospho-L-aspartate; L-2-Amino-6-oxoheptanedioate; 2,3,4,5-Tetrahydrodipicolinate; (Z)-But-1-ene-1,2,4-tricarboxylate; L-2-Aminoadipate 6-semialdehyde; N6-Acetyl-LL-2,6-diaminoheptanedioate; N-Succinyl-LL-2,6-diaminoheptanedioate; N-Succinyl-2-L-amino-6-oxoheptanedioate; UDP-N-acetylmuramoyl-L-alanyl-gamma-D-glutamyl-meso-2,6-diaminopimelate; UDP-N-acetylmuramoyl-L-alanyl-D-glutamyl-6-carboxy-L-lysyl-D-alanyl-D-alanine; alpha-Aminoadipoyl-S-acyl enzyme; N-Acetyl-L-2-amino-6-oxopimelate; L-2-Aminoadipate adenylate; Homoisocitrate; L-Pyrrolysine; LysW-gamma-L-alpha-aminoadipate; LysW-gamma-L-alpha-aminoadipyl 6-phosphate; LysW-gamma-L-alpha-aminoadipate 6-semialdehyde; LysW-gamma-L-lysine; (2S,4S)-4-Hydroxy-2,3,4,5-tetrahydrodipicolinate; (2R,3R)-3-Methylornithine; (2R,3R)-3-Methylornithinyl-N6-lysine; (2R,3R)-3-Methylglutamyl-5-semialdehyde-N6-lysine

[Modules complete in this genome]
  Lysine biosynthesis, DAP aminotransferase pathway, aspartate => lysine (M00527)
  Lysine biosynthesis, acetyl-DAP pathway, aspartate => lysine (M00525)

[Related pathways]
  Glycolysis / Gluconeogenesis; Citrate cycle (TCA cycle); Alanine, aspartate and glutamate metabolism; Glycine, serine and threonine metabolism; Lysine degradation; Peptidoglycan biosynthesis; Pyruvate metabolism
